Organism: Actinoplanes awajinensis subsp. mycoplanecinus. Proteins placed by automatic annotation (unreviewed entries).

Member: beta-ketoacyl-[acyl-carrier-protein] synthase III (EC 2.3.1.180). Genes: fabH (ADL15_00370, A0A0X3VCG2), fabH (ADL15_21550, A0A101JSQ2)
  malonyl-[ACP] + acetyl-CoA + H(+) = 3-oxobutanoyl-[ACP] + CO2 + CoA [RHEA:12080]
Member: beta-ketoacyl-[acyl-carrier-protein] synthase I (EC 2.3.1.41); beta-ketoacyl-[acyl-carrier-protein] synthase II (EC 2.3.1.179). Genes: ADL15_00380 (A0A0X3VCB9)
  a fatty acyl-[ACP] + malonyl-[ACP] + H(+) = a 3-oxoacyl-[ACP] + holo-[ACP] + CO2 [RHEA:22836]
  (9Z)-hexadecenoyl-[ACP] + malonyl-[ACP] + H(+) = 3-oxo-(11Z)-octadecenoyl-[ACP] + holo-[ACP] + CO2 [RHEA:55040]
Other members. Genes: ADL15_09265 (A0A0X3V3T2), acpP (ADL15_00375, A0A0X3VC54)

Pathway: fatty acid biosynthesis (lipid metabolism) in Actinoplanes awajinensis subsp. mycoplanecinus.
